EMBL GEMs Brevibacillus laterosporus LMG 15441: Galactose metabolism
Organism: Brevibacillus laterosporus LMG 15441
4 reactions and 1 gene.
The model file names no subsystems; reactions are grouped by the subsystem or pathway that their identifiers have in BiGG, VMH, KEGG or MetaCyc, so a group may be only a fragment of its pathway.

1. 6-phospho-beta-galactosidase (6PGALSZ)
   H2O + Lactose-6-phosphate -> D-Glucose + D-Galactose 6-phosphate  (cytosol)
   Genes: WP_003337308.1

2. Galactose-6-phosphate isomerase (GAL6PI)
   D-Galactose 6-phosphate <-> D-Tagatose 6-phosphate  (cytosol)

3. Beta-glucuronidase (tryptophanyl) (GLCAASE3)
   H2O + Tryptophanyl-beta-D-glucuronide -> D-Glucuronate + H+ + L-Tryptophan  (cytosol)

4. Glucuronosyltransferase (tryptophanyl) (GLCURT)
   L-Tryptophan + UDP-D-glucuronate <-> UDP + Tryptophanyl-beta-D-glucuronide  (cytosol)